Phytohormone action > abscisic acid > biosynthesis > xanthoxin oxidase (ABA2)
Vaccinium macrocarpon, MapMan bin assignment (PLAZA 5.0)

Identifier: 11.1.1.5
Parent bin: Phytohormone action > abscisic acid > biosynthesis

Genes assigned to this bin (2):
- vmacro13732
- vmacro03520
